Path2Models BMID000000140699: Indole alkaloid biosynthesis
Organism: Micromonospora sp. (strain L5)
1 reaction and 1 gene.
The model assigns no subsystems; reactions are grouped by the KEGG pathway of their KEGG reaction, so a group may be only a fragment of its pathway. Arrows are two-way because the pipeline did not curate directions.

reaction | equation | compartment | EC | gene rule | PMID
3-alpha(S)-Strictosidine tryptamine-lyase | tryptaminium + (-)-secologanin <=> 3alpha(S)-strictosidinium(1+) + H2O | intracellular | 4.3.3.2 | MetaCyc_GHVN_5005_MONOMER | -